# Protein biosynthesis > translation elongation > eEF1 aminoacyl-tRNA binding factor activity

Organism: Chenopodium quinoa
Source: MapMan bin assignment (MapMan store resource 546)

Protein biosynthesis > translation elongation > eEF1 aminoacyl-tRNA binding factor activity > aminoacyl-tRNA binding factor (eEF1A) (13):
aur62027941-ra aur62020768-ra aur62027947-ra aur62027942-ra aur62027933-ra aur62027932-ra aur62020767-ra aur62020772-ra aur62044656-ra aur62020771-ra aur62027945-ra aur62020765-ra aur62020770-ra

Protein biosynthesis > translation elongation > eEF1 aminoacyl-tRNA binding factor activity > eEF1B eEF1A-GDP-recycling complex (11):
- aur62000243-ra
- aur62006589-ra
- aur62022367-ra
- aur62022369-ra
- aur62033079-ra
- aur62034332-ra
- aur62034333-ra
- aur62035146-ra
- aur62042038-ra
- aur62042585-ra
- aur62042586-ra

Identifier: 17.4.1
Parent bin: Protein biosynthesis > translation elongation
Child terms with annotated genes: Protein biosynthesis > translation elongation > eEF1 aminoacyl-tRNA binding factor activity > aminoacyl-tRNA binding factor (eEF1A) (13); Protein biosynthesis > translation elongation > eEF1 aminoacyl-tRNA binding factor activity > eEF1B eEF1A-GDP-recycling complex (11)
